Thiamine biosynthesis in Halococcus dombrowskii H4

Genome GCF_022870485.1 (Euryarchaeota); 7 of 11 orthologous groups present.

- ThiC, 4-amino-2-methyl-5-hydroxymethylpyrimidine (HMP) synthase ThiC (COG0422; EC 4.1.99.17): MUK72_RS09845 (WP_244699608.1, 481 aa)
  5-amino-1-(5-phospho-beta-D-ribosyl)imidazole + S-adenosyl-L-methionine = 4-amino-2-methyl-5-(phosphooxymethyl)pyrimidine + CO + 5'-deoxyadenosine + formate + L-methionine + 3 H(+)
- ThiD, Hydroxymethylpyrimidine/phosphomethylpyrimidine kinase (COG0351; EC 2.7.1.49;EC 2.7.4.7): MUK72_RS07985 (WP_244698588.1, 447 aa)
  4-amino-5-hydroxymethyl-2-methylpyrimidine + ATP = 4-amino-2-methyl-5-(phosphooxymethyl)pyrimidine + ADP + H(+); 4-amino-2-methyl-5-(phosphooxymethyl)pyrimidine + ATP = 4-amino-2-methyl-5-(diphosphooxymethyl)pyrimidine + ADP
- ThiE, Thiamine monophosphate synthase (COG0352; EC 2.5.1.3): MUK72_RS07885 (WP_244698501.1, 211 aa)
  (1) 2-[(2R,5Z)-2-carboxy-4-methylthiazol-5(2H)-ylidene]ethyl phosphate + 4-amino-2-methyl-5-(diphosphooxymethyl)pyrimidine + 2 H(+) = thiamine phosphate + CO2 + diphosphate. (2) 2-(2-carboxy-4-methylthiazol-5-yl)ethyl phosphate + 4-amino-2-methyl-5-(diphosphooxymethyl)pyrimidine + 2 H(+) = thiamine phosphate + CO2 + diphosphate. (3) 4-methyl-5-(2-phosphooxyethyl)-thiazole + 4-amino-2-methyl-5-(diphosphooxymethyl)pyrimidine + H(+) = thiamine phosphate + diphosphate
- ThiH, 2-iminoacetate synthase ThiH (COG1060; EC 4.1.99.19): MUK72_RS01415 (WP_244703077.1, 358 aa), MUK72_RS01425 (WP_244703081.1, 453 aa)
  L-tyrosine + S-adenosyl-L-methionine + NADPH = 2-iminoacetate + 4-methylphenol + 5'-deoxyadenosine + L-methionine + NADP(+)
- ThiL, Thiamine monophosphate kinase (COG0611; EC 2.7.4.16): MUK72_RS03760 (WP_244704085.1, 289 aa)
  thiamine phosphate + ATP = thiamine diphosphate + ADP
- ThiM, Hydroxyethylthiazole kinase (COG2145; EC 2.7.1.50): MUK72_RS07880 (WP_244698498.1, 278 aa)
  5-(2-hydroxyethyl)-4-methylthiazole + ATP = 4-methyl-5-(2-phosphooxyethyl)-thiazole + ADP + H(+)
- ThiR, Thiamin biosynthesis enzyme, contains thiamin monophosphate synthase domain (COG1992): MUK72_RS05265 (WP_244704571.1, 295 aa), MUK72_RS06595 (WP_244705002.1, 307 aa), MUK72_RS07985 (WP_244698588.1, 447 aa)
Not found in this genome: ThiS (COG2104), ThiI (COG0301), ThiG (COG2022), ThiN (COG1564)
